A KEGG organism pathway
Organism: Nocardia iowensis (Prokaryotes > Bacteria > Actinomycetota > Nocardia)
The steps and any description are KEGG's general ones. This genome's genes are matched to them by orthology.

Reaction sequence 1 (genes listed for only part of it)
1) Catechol => cis,cis-Muconate. Catechol + Oxygen <=> cis,cis-Muconate (R00817, EC 1.13.11.1). Catalysed by catechol 1,2-dioxygenase: KV110_16325.
2) cis,cis-Muconate <=> (S)-5-Oxo-2,5-dihydrofuran-2-acetate. Reaction R06989. No gene is listed for this step.
3) (S)-5-Oxo-2,5-dihydrofuran-2-acetate <=> 2-Oxo-2,3-dihydrofuran-5-acetate. Reaction R06990. No gene is listed for this step.
4) 2-Oxo-2,3-dihydrofuran-5-acetate => 3-Oxoadipate. 2-Oxo-2,3-dihydrofuran-5-acetate + H2O <=> 3-Oxoadipate (R02991, EC 3.1.1.24). Catalysed by 3-oxoadipate enol-lactonase: KV110_05720.

Further reactions
2-Hydroxy-2,4-pentadienoate => 4-Hydroxy-2-oxopentanoate. 2-Hydroxy-2,4-pentadienoate + H2O <=> 4-Hydroxy-2-oxopentanoate (R02601, EC 4.2.1.80). Catalysed by 2-keto-4-pentenoate hydratase: KV110_03000.
4-Hydroxy-2-oxopentanoate => Acetaldehyde + Pyruvate. Acetaldehyde + Pyruvate <=> 4-Hydroxy-2-oxopentanoate (R00750, EC 4.1.3.39). Catalysed by 4-hydroxy 2-oxovalerate aldolase: dmpG (KV110_03010).
Acetaldehyde <=> Acetyl-CoA. Acetaldehyde + CoA + NAD+ <=> Acetyl-CoA + NADH + H+ (R00228, EC 1.2.1.10). Catalysed by acetaldehyde dehydrogenase: KV110_03005.
2-Hydroxymuconate <=> gamma-Oxalocrotonate (R03966, EC 5.3.2.6). Catalysed by 4-oxalocrotonate tautomerase: KV110_28765.
3-Oxoadipyl-CoA => Succinyl-CoA + Acetyl-CoA. Succinyl-CoA + Acetyl-CoA <=> CoA + 3-Oxoadipyl-CoA (R00829, EC 2.3.1.16). Catalysed by acetyl-CoA acyltransferase: KV110_31630, KV110_34090, KV110_40400, KV110_05900.
2-Carboxy-2,5-dihydro-5-oxofuran-2-acetate <=> 2-Oxo-2,3-dihydrofuran-5-acetate. 2-Carboxy-2,5-dihydro-5-oxofuran-2-acetate <=> 2-Oxo-2,3-dihydrofuran-5-acetate + CO2 (R03470, EC 4.1.1.44). Catalysed by 4-carboxymuconolactone decarboxylase: KV110_20570, KV110_37255.
4-Hydroxybenzoate <=> 3,4-Dihydroxybenzoate. 4-Hydroxybenzoate + Oxygen + NADPH + H+ <=> 3,4-Dihydroxybenzoate + NADP+ + H2O (R01298, EC 1.14.13.2). Catalysed by p-hydroxybenzoate 3-monooxygenase: KV110_13875.
3-Hydroxypimeloyl-CoA => 3-Oxopimeloyl-CoA. 3-Hydroxypimeloyl-CoA + NAD+ <=> 3-Oxopimeloyl-CoA + NADH + H+ (R05305, EC 1.1.1.35). Catalysed by 3-hydroxyacyl-CoA dehydrogenase / enoyl-CoA hydratase / 3-hydroxybutyryl-CoA epimerase: KV110_01935.
3-Oxopimeloyl-CoA => Glutaryl-CoA. 3-Oxopimeloyl-CoA + CoA <=> Glutaryl-CoA + Acetyl-CoA (R05586, EC 2.3.1.16). Catalysed by acetyl-CoA acyltransferase: KV110_31630, KV110_34090, KV110_40400, KV110_05900.
Glutaryl-CoA => Crotonoyl-CoA. Glutaryl-CoA + Electron-transferring flavoprotein <=> Crotonoyl-CoA + Reduced electron-transferring flavoprotein + CO2 (R02488, EC 1.3.8.6). Catalysed by glutaryl-CoA dehydrogenase: KV110_35510.
Crotonoyl-CoA => (S)-3-Hydroxybutanoyl-CoA. (S)-3-Hydroxybutanoyl-CoA <=> Crotonoyl-CoA + H2O (R03026, EC 4.2.1.17). Catalysed by enoyl-CoA hydratase: KV110_06660, KV110_28500, KV110_31125; 3-hydroxyacyl-CoA dehydrogenase / enoyl-CoA hydratase / 3-hydroxybutyryl-CoA epimerase: KV110_01935.
(S)-3-Hydroxybutanoyl-CoA => Acetoacetyl-CoA. (S)-3-Hydroxybutanoyl-CoA + NADP+ <=> Acetoacetyl-CoA + NADPH + H+ (R01976, EC 1.1.1.157). Catalysed by 3-hydroxybutyryl-CoA dehydrogenase: KV110_14055, KV110_38365.
Acetoacetyl-CoA => Acetyl-CoA. 2 Acetyl-CoA <=> CoA + Acetoacetyl-CoA (R00238, EC 2.3.1.16, 2.3.1.9). Catalysed by acetyl-CoA C-acetyltransferase: KV110_03130, KV110_03185, KV110_03205, KV110_01930, KV110_06940, KV110_13370, KV110_13380, KV110_13600, KV110_23000, KV110_32360, KV110_35560, KV110_39685, KV110_39940, KV110_40870; acetyl-CoA acyltransferase: KV110_31630, KV110_34090, KV110_40400, KV110_05900.

Compounds on the reference map, across all species
Pyruvate; Acetyl-CoA; Oxaloacetate; Acetaldehyde; Catechol; Succinyl-CoA; Phenol; 4-Hydroxybenzoate; Benzoate; 2,3-Dihydroxybenzoate; 3,4-Dihydroxybenzoate; Acetoacetyl-CoA; Benzoyl-CoA; Glutaryl-CoA; Hydroquinone; 3-Hydroxybenzoate; 2-Hydroxy-2,4-pentadienoate; 2,5-Dihydroxybenzoate; 2-Hydroxymuconate semialdehyde; 3-Oxoadipate; Crotonoyl-CoA; Pimeloyl-CoA; (S)-3-Hydroxybutanoyl-CoA; 3-Carboxy-cis,cis-muconate; 2-Carboxy-2,5-dihydro-5-oxofuran-2-acetate; Benzene; Resorcinol; 2-Maleylacetate; 3-Oxoadipyl-CoA; Glutaconyl-1-CoA; cis,cis-Muconate; 2-Hydroxymuconate; 4-Methoxybenzoate; Benzene-1,2,4-triol; 4-Hydroxybenzoyl-CoA; gamma-Oxalocrotonate; 2-Oxo-2,3-dihydrofuran-5-acetate; 4-Hydroxy-2-oxopentanoate; 2-Pyrone-4,6-dicarboxylate; 3-Hydroxy-cis,cis-muconate; cis-1,2-Dihydrobenzene-1,2-diol; 4-Carboxy-4-hydroxy-2-oxoadipate; (1E,3E)-4-Hydroxybuta-1,3-diene-1,2,4-tricarboxylate; (1E)-4-Oxobut-1-ene-1,2,4-tricarboxylate; 3-Carboxy-2-hydroxymuconate semialdehyde; 4-Carboxy-2-hydroxymuconate semialdehyde; 3-Carboxy-2,5-dihydro-5-oxofuran-2-acetate; 2-Hydroxy-2-hydropyrone-4,6-dicarboxylate; Parapyruvate; 4-Methylene-2-oxoglutarate; (1R,6S)-1,6-Dihydroxycyclohexa-2,4-diene-1-carboxylate; Cyclohexa-1,5-diene-1-carbonyl-CoA; 2-Aminobenzenesulfonate; 3-Sulfocatechol; 3-Hydroxypimeloyl-CoA; 3-Oxopimeloyl-CoA; 6-Carboxyhex-2-enoyl-CoA; 6-Hydroxycyclohex-1-ene-1-carbonyl-CoA; Cyclohexa-2,5-diene-1-carbonyl-CoA; Cyclohexa-1,4-diene-1-carbonyl-CoA; Cyclohex-1-ene-1-carbonyl-CoA; 2-Hydroxycyclohexane-1-carbonyl-CoA; 2-Oxocyclohexane-1-carbonyl-CoA; 6-Oxocyclohex-1-ene-1-carbonyl-CoA; Cyclohexane-1-carboxylate; Cyclohexane-1-carbonyl-CoA; 5-Carboxy-2-pentenoyl-CoA; (S)-5-Oxo-2,5-dihydrofuran-2-acetate; 3,4-Didehydroadipyl-CoA; 3,4-Didehydroadipyl-CoA semialdehyde; 2,3-Epoxy-2,3-dihydrobenzoyl-CoA; 2,6-Dihydroxybenzoate

The pathway described above: Benzoate degradation - Nocardia iowensis
KEGG pathway nie00362
Class: Metabolism > Xenobiotics biodegradation and metabolism

Related pathways
Glycolysis / Gluconeogenesis; Citrate cycle (TCA cycle); Tyrosine metabolism; Phenylalanine metabolism; Chlorocyclohexane and chlorobenzene degradation; Aminobenzoate degradation; Folate biosynthesis
